Nucleotide metabolism > purines > catabolism > ureidoglycine aminohydrolase
Olea europaea, MapMan bin assignment (PLAZA 5.0)

Identifier: 6.1.5.9
Parent bin: Nucleotide metabolism > purines > catabolism

Genes assigned to this bin (1):
- Oeu012348.1
